L-proline biosynthesis in Strongylocentrotus purpuratus

Class: Amino-acid biosynthesis. Proteins placed by automatic annotation (unreviewed entries).

Sub-pathway: L-glutamate 5-semialdehyde from L-glutamate
Step 2 of 2: glutamate-5-semialdehyde dehydrogenase (EC 1.2.1.41); glutamate 5-kinase (EC 2.7.2.11). Genes: LOC115924090 (A0A7M7NUH5), LOC576086 (A0A7M7NUJ4)
  L-glutamate 5-semialdehyde + phosphate + NADP(+) = L-glutamyl 5-phosphate + NADPH + H(+) [RHEA:19541]
  L-glutamate + ATP = L-glutamyl 5-phosphate + ADP [RHEA:14877]

Sub-pathway: L-glutamate 5-semialdehyde from L-ornithine
Step 1 of 1: ornithine aminotransferase (EC 2.6.1.13). Genes: LOC593316 (A0A7M7NUK5), LOC115924209 (A0A7M7SZ36)
  a 2-oxocarboxylate + L-ornithine = L-glutamate 5-semialdehyde + an L-alpha-amino acid [RHEA:13877]

Sub-pathway: L-proline from L-glutamate 5-semialdehyde
Step 1 of 1: pyrroline-5-carboxylate reductase (EC 1.5.1.2). Genes: LOC586502 (A0A7M7N2L3)
  L-proline + NADP(+) = (S)-1-pyrroline-5-carboxylate + NADPH + 2 H(+) [RHEA:14109]
Step 1 of 1: pyrroline-5-carboxylate reductase (EC 1.5.1.2). Genes: LOC115923412 (A0A7M7NPY7), LOC583853 (A0A7M7RFI2), LOC583871 (A0A7M7RHE6)
  L-proline + NADP(+) = (S)-1-pyrroline-5-carboxylate + NADPH + 2 H(+) [RHEA:14109]
  L-proline + NAD(+) = (S)-1-pyrroline-5-carboxylate + NADH + 2 H(+) [RHEA:14105]

Not placed at a step:
Other members. Genes: LOC586502 (A0A7M7N2S3)
